A KEGG organism pathway
Organism: Achromobacter mucicolens (Prokaryotes > Bacteria > Betaproteobacteria > Achromobacter)
Projected from a reference pathway through KEGG orthologs, so not all of it need apply to this organism.
Only part of this genome's gene assignments is listed here.

Reaction sequence 1 (genes listed for only part of it)
(1) 5-Phospho-alpha-D-ribose 1-diphosphate <=> 1-(5-Phospho-D-ribosyl)-ATP. 1-(5-Phospho-D-ribosyl)-ATP + Diphosphate <=> ATP + 5-Phospho-alpha-D-ribose 1-diphosphate (R01071, EC 2.4.2.17). Catalysed by ATP phosphoribosyltransferase: hisG (PE062_24755).
(2) 1-(5-Phospho-D-ribosyl)-ATP => Phosphoribosyl-AMP. Reaction R04035.
(3) Phosphoribosyl-AMP => 5-(5-Phospho-D-ribosylaminoformimino)-1-(5-phosphoribosyl)-imidazole-4-carboxamide. Phosphoribosyl-AMP + H2O <=> 5-(5-Phospho-D-ribosylaminoformimino)-1-(5-phosphoribosyl)-imidazole-4-carboxamide (R04037, EC 3.5.4.19). Catalysed by phosphoribosyl-AMP cyclohydrolase: hisI (PE062_24720).
(4) 5-(5-Phospho-D-ribosylaminoformimino)-1-(5-phosphoribosyl)-imidazole-4-carboxamide <=> N-(5'-Phospho-D-1'-ribulosylformimino)-5-amino-1-(5''-phospho-D-ribosyl)-4-imidazolecarboxamide (R04640, EC 5.3.1.16). Catalysed by phosphoribosylformimino-5-aminoimidazole carboxamide ribotide isomerase: hisA (PE062_24730).
(5) N-(5'-Phospho-D-1'-ribulosylformimino)-5-amino-1-(5''-phospho-D-ribosyl)-4-imidazolecarboxamide => D-erythro-1-(Imidazol-4-yl)glycerol 3-phosphate. N-(5'-Phospho-D-1'-ribulosylformimino)-5-amino-1-(5''-phospho-D-ribosyl)-4-imidazolecarboxamide + L-Glutamine <=> D-erythro-1-(Imidazol-4-yl)glycerol 3-phosphate + 1-(5'-Phosphoribosyl)-5-amino-4-imidazolecarboxamide + L-Glutamate (R04558, EC 4.3.2.10). Catalysed by imidazole glycerol-phosphate synthase subunit HisF: hisF (PE062_24725); imidazole glycerol-phosphate synthase subunit HisH: hisH (PE062_24735).
(6) D-erythro-1-(Imidazol-4-yl)glycerol 3-phosphate => 3-(Imidazol-4-yl)-2-oxopropyl phosphate. D-erythro-1-(Imidazol-4-yl)glycerol 3-phosphate <=> 3-(Imidazol-4-yl)-2-oxopropyl phosphate + H2O (R03457, EC 4.2.1.19). Catalysed by imidazoleglycerol-phosphate dehydratase: hisB (PE062_24740).
(7) 3-(Imidazol-4-yl)-2-oxopropyl phosphate <=> L-Histidinol phosphate. L-Histidinol phosphate + 2-Oxoglutarate <=> 3-(Imidazol-4-yl)-2-oxopropyl phosphate + L-Glutamate (R03243, EC 2.6.1.9). Catalysed by histidinol-phosphate aminotransferase: hisC (PE062_03770), hisC (PE062_05510), hisC (PE062_24745).
(8) L-Histidinol phosphate => L-Histidinol. L-Histidinol phosphate + H2O <=> L-Histidinol + Orthophosphate (R03013, EC 3.1.3.15). Catalysed by histidinol-phosphatase: hisN (PE062_23640).
(9) L-Histidinol => L-Histidinal. L-Histidinol + NAD+ <=> L-Histidinal + NADH + H+ (R03012, EC 1.1.1.23). Catalysed by histidinol dehydrogenase: hisD (PE062_24750).
(10) L-Histidinal => L-Histidine. L-Histidinal + H2O + NAD+ <=> L-Histidine + NADH + H+ (R01163, EC 1.1.1.23). Catalysed by histidinol dehydrogenase: hisD.

Reaction sequence 2 (genes listed for only part of it)
(1) L-Histidine => Urocanate. L-Histidine <=> Urocanate + Ammonia (R01168, EC 4.3.1.3). Catalysed by histidine ammonia-lyase: hutH (PE062_15440).
(2) Urocanate => 4-Imidazolone-5-propanoate. 4-Imidazolone-5-propanoate <=> Urocanate + H2O (R02914, EC 4.2.1.49). Catalysed by urocanate hydratase: hutU (PE062_15435).
(3) 4-Imidazolone-5-propanoate => N-Formimino-L-glutamate. 4-Imidazolone-5-propanoate + H2O <=> N-Formimino-L-glutamate (R02288, EC 3.5.2.7). Catalysed by imidazolonepropionase: hutI (PE062_15450).
(4) N-Formimino-L-glutamate => N-Formyl-L-glutamate. Reaction R02286.
(5) N-Formyl-L-glutamate => L-Glutamate. N-Formyl-L-glutamate + H2O <=> Formate + L-Glutamate (R00525, EC 3.5.1.68). Catalysed by N-formylglutamate deformylase: hutG (PE062_06780).
  Alternative to steps 4-5: N-Formimino-L-glutamate => L-Glutamate. N-Formimino-L-glutamate + H2O <=> L-Glutamate + Formamide (R02285, EC 3.5.3.8). Catalysed by formiminoglutamase: hutG (PE062_07935).

Further reactions
  L-Glutamate + L-Cysteine => gamma-L-Glutamyl-L-cysteine. ATP + L-Glutamate + L-Cysteine <=> ADP + Orthophosphate + gamma-L-Glutamyl-L-cysteine (R00894, EC 6.3.2.2). Catalysed by glutamate---cysteine ligase: gshA (PE062_26060).
  L-Histidine => Hercynine. L-Histidine + 3 S-Adenosyl-L-methionine + H+ <=> Hercynine + 3 S-Adenosyl-L-homocysteine (R01169, EC 2.1.1.44). Catalysed by L-histidine Nalpha-methyltransferase: egtD (PE062_04725).

This pathway is Histidine metabolism - Achromobacter mucicolens.
KEGG pathway amui00340
Class: Metabolism > Amino acid metabolism

Modules complete in this genome
  Histidine biosynthesis, PRPP => histidine (M00026)
  Histidine degradation, histidine => N-formiminoglutamate => glutamate (M00045)
